Ligases: forming carbon-nitrogen bonds (EC 6.3) in the metabolic network rhea_PYRAE of Pyrobaculum aerophilum (strain ATCC 51768 / DSM 7523 / JCM 9630 / CIP 104966 / NBRC 100827 / IM2)

- phosphoribosylformylglycinamidine synthase: N(2)-formyl-N(1)-(5-phospho-beta-D-ribosyl)glycinamide + ATP + L-glutamine + H2O <=> ADP + 2-formamido-N(1)-(5-O-phospho-beta-D-ribosyl)acetamidine + H(+) + L-glutamate + phosphate [generic compartment 1]. Genes: purQ or purL. EC 6.3.5.3
- glutaminyl-tRNA synthase (glutamine-hydrolyzing): L-glutamyl-tRNA(Gln) + ATP + L-glutamine + H2O <=> ADP + L-glutamate + L-Glutaminyl-tRNA(Gln) + phosphate [generic compartment 1]. Genes: gatD or gatE. EC 6.3.5.7
- 7-cyano-7-deazaguanine synthase: ADP + H(+) + 7-cyano-7-carbaguanine + phosphate + H2O <=> ATP + NH4(+) + 7-carboxy-7-carbaguanine [generic compartment 1]. Genes: PAE_RS06805. EC 6.3.4.20
- GMP synthase (glutamine-hydrolyzing): GMP + diphosphate + AMP + 2 H(+) + L-glutamate <=> XMP + ATP + L-glutamine + H2O [generic compartment 1]. Genes: guaA. EC 6.3.5.2
- NAD(+) synthase: deamido-NAD(+) + ATP + NH4(+) <=> diphosphate + NAD(+) + AMP + H(+) [generic compartment 1]. Genes: PAE_RS03975. EC 6.3.1.5
- CTP synthase (glutamine hydrolyzing): UTP + ATP + NH4(+) <=> CTP + ADP + 2 H(+) + phosphate [generic compartment 1]. Genes: PAE_RS12030. EC 6.3.4.2
- formate--phosphoribosylaminoimidazolecarboxamide ligase: 5-amino-1-(5-phospho-beta-D-ribosyl)imidazole-4-carboxamide + ATP + formate <=> 5-formamido-1-(5-phospho-D-ribosyl)imidazole-4-carboxamide + ADP + phosphate [generic compartment 1]. Genes: PAE_RS01805. EC 6.3.4.23
- CTP synthase (glutamine hydrolyzing): UTP + ATP + L-glutamine + H2O <=> CTP + ADP + 2 H(+) + L-glutamate + phosphate [generic compartment 1]. Genes: PAE_RS12030. EC 6.3.4.2
- argininosuccinate synthase: diphosphate + AMP + Argininosuccinic acid <=> L-aspartate + ATP + L-citrulline [generic compartment 1]. Genes: PAE_RS09680. EC 6.3.4.5
- phosphoribosylaminoimidazolesuccinocarboxamide synthase: (2S)-2-[5-amino-1-(5-phospho-beta-D-ribosyl)imidazole-4-carboxamido]succinate + ADP + 2 H(+) + phosphate <=> L-aspartate + ATP + 5-amino-1-(5-phospho-D-ribosyl)imidazole-4-carboxylate [generic compartment 1]. Genes: PAE_RS00655. EC 6.3.2.6
- carbamoyl-phosphate synthase (glutamine-hydrolyzing): hydrogencarbonate + 2 ATP + L-glutamine + H2O <=> 2 ADP + carbamoyl phosphate + 2 H(+) + L-glutamate + phosphate [generic compartment 1]. Genes: carA or carB. EC 6.3.5.5, 6.3.4.16
- carbamoyl-phosphate synthase (ammonia): hydrogencarbonate + 2 ATP + NH4(+) <=> 2 ADP + carbamoyl phosphate + 2 H(+) + phosphate [generic compartment 1]. Genes: carB. EC 6.3.4.16, 6.3.5.5
